Organism: Paenibacillus lutimineralis. Proteins placed by automatic annotation (unreviewed entries).

Sub-pathway: 7,8-dihydroneopterin triphosphate from GTP
Step 1 of 1: GTP cyclohydrolase I (EC 3.5.4.16). Genes: folE (EI981_03690, A0A3Q9I6A6)
  GTP + H2O = 7,8-dihydroneopterin 3'-triphosphate + formate + H(+) [RHEA:17473]

Pathway: 7,8-dihydroneopterin triphosphate biosynthesis (cofactor biosynthesis) in Paenibacillus lutimineralis.
